Chorismate biosynthesis in Bipolaris oryzae ATCC 44560

Class: Metabolic intermediate biosynthesis. Proteins placed by automatic annotation (unreviewed entries).

Sub-pathway: chorismate from D-erythrose 4-phosphate and phosphoenolpyruvate
Step 1 of 7: 3-deoxy-7-phosphoheptulonate synthase (EC 2.5.1.54). Genes: COCMIDRAFT_34580 (W6ZK64)
  D-erythrose 4-phosphate + phosphoenolpyruvate + H2O = 7-phospho-2-dehydro-3-deoxy-D-arabino-heptonate + phosphate [RHEA:14717]
Step 6 of 7: 3-phosphoshikimate 1-carboxyvinyltransferase (EC 2.5.1.19); 3-dehydroquinate synthase (EC 4.2.3.4); 3-dehydroquinate dehydratase (EC 4.2.1.10); shikimate dehydrogenase (NADP(+)) (EC 1.1.1.25); shikimate kinase (EC 2.7.1.71). Genes: COCMIDRAFT_9647 (W6YSK1)
  3-phosphoshikimate + phosphoenolpyruvate = 5-O-(1-carboxyvinyl)-3-phosphoshikimate + phosphate [RHEA:21256]
  7-phospho-2-dehydro-3-deoxy-D-arabino-heptonate = 3-dehydroquinate + phosphate [RHEA:21968]
  3-dehydroquinate = 3-dehydroshikimate + H2O [RHEA:21096]
  shikimate + NADP(+) = 3-dehydroshikimate + NADPH + H(+) [RHEA:17737]
  shikimate + ATP = 3-phosphoshikimate + ADP + H(+) [RHEA:13121]
Step 7 of 7: chorismate synthase (EC 4.2.3.5). Genes: COCMIDRAFT_82825 (W6ZJ50)
  5-O-(1-carboxyvinyl)-3-phosphoshikimate = chorismate + phosphate [RHEA:21020]
